Reactions with no subsystem in Flavobacterium frigidarium (part 2 of 3)
Subsystem of Flavobacterium_frigidarium_S26_bc22_testmultiplegenomes (TheMEMOLab/SalmonMicrobialGenomeAtlas_SMGA), a genome-scale metabolic model of Flavobacterium frigidarium. It holds 266 reactions and 206 genes.

106. Lysophospholipase L1 2 acylglycerophosphotidate n C14 1 periplasm (R_rxn08798), EC 3.1.1.5
   H2O + 1-tetradec-7-enoyl-sn-glycerol 3-phosphate => 2 H+ + Glycerol 3-phosphate + Tetradecenoate (n-C14:1)  (cytosol)
   Genes: Flavobacterium_frigidarium_S26_bc22__testmultiplegenomes.RAST.CDS.2949

107. glycerol 3 phosphate acyltransferase C16 0 (R_rxn08549), EC 2.3.1.15
   2 H+ + Glycerol 3-phosphate + Palmitoyl-ACP (n-C16:0ACP) => ACP + 1-hexadecanoyl-sn-glycerol 3-phosphate  (cytosol)
   Genes: Flavobacterium_frigidarium_S26_bc22__testmultiplegenomes.RAST.CDS.1858 or Flavobacterium_frigidarium_S26_bc22__testmultiplegenomes.RAST.CDS.3246

108. 1 hexadecanoyl sn glycerol 3 phosphate O acyltransferase n C16 0 (R_rxn08086), EC 2.3.1.51
   H+ + Palmitoyl-ACP (n-C16:0ACP) + 1-hexadecanoyl-sn-glycerol 3-phosphate => ACP + 1,2-dihexadecanoyl-sn-glycerol 3-phosphate  (cytosol)
   Genes: Flavobacterium_frigidarium_S26_bc22__testmultiplegenomes.RAST.CDS.2033

109. CDP diacylglycerol synthetase n C16 0 (R_rxn08309), EC 2.7.7.41
   CTP + 1,2-dihexadecanoyl-sn-glycerol 3-phosphate => H+ + Diphosphate + CDP-1,2-dihexadecanoylglycerol  (cytosol)
   Genes: Flavobacterium_frigidarium_S26_bc22__testmultiplegenomes.RAST.CDS.2768

110. Phosphatidylserine syntase n C16 0 (R_rxn09208), EC 2.7.8.8
   L-Serine + CDP-1,2-dihexadecanoylglycerol => 2 H+ + CMP + Phosphatidylserine (dihexadecanoyl, n-C16:0)  (cytosol)
   Genes: Flavobacterium_frigidarium_S26_bc22__testmultiplegenomes.RAST.CDS.1060

111. Phosphatidylserine decarboxylase n C16 0 (R_rxn09200), EC 4.1.1.65
   2 H+ + Phosphatidylserine (dihexadecanoyl, n-C16:0) => CO2 + Phosphatidylethanolamine (dihexadecanoyl, n-C16:0)  (cytosol)
   Genes: Flavobacterium_frigidarium_S26_bc22__testmultiplegenomes.RAST.CDS.2767

112. Lysophospholipase L1 2 acylglycerophosphotidate n C16 0 periplasm (R_rxn08799), EC 3.1.1.5
   H2O + 1-hexadecanoyl-sn-glycerol 3-phosphate <=> 2 H+ + Glycerol 3-phosphate + Hexadecanoate (n-C16:0)  (cytosol)
   Genes: Flavobacterium_frigidarium_S26_bc22__testmultiplegenomes.RAST.CDS.2949

113. Glycerophosphodiester phosphodiesterase Glycerophosphoserine (R_rxn08668), EC 3.1.4.46
   H2O + Glycerophosphoserine <=> H+ + L-Serine + Glycerol 3-phosphate  (cytosol)
   Genes: Flavobacterium_frigidarium_S26_bc22__testmultiplegenomes.RAST.CDS.2538 or Flavobacterium_frigidarium_S26_bc22__testmultiplegenomes.RAST.CDS.976 or Flavobacterium_frigidarium_S26_bc22__testmultiplegenomes.RAST.CDS.2361 or Flavobacterium_frigidarium_S26_bc22__testmultiplegenomes.RAST.CDS.1311

114. Lysophospholipase L1 2 acylglycerophosphotidate n C14 0 periplasm (R_rxn08797), EC 3.1.1.5
   H2O + 1-tetradecanoyl-sn-glycerol 3-phosphate <=> H+ + Glycerol 3-phosphate + Tetradecanoate (n-C14:0)  (cytosol)
   Genes: Flavobacterium_frigidarium_S26_bc22__testmultiplegenomes.RAST.CDS.2949

115. Lysophospholipase L1 2 acylglycerophosphotidate n C16 1 periplasm (R_rxn08800), EC 3.1.1.5
   H2O + 1-hexadec-9-enoyl-sn-glycerol 3-phosphate <=> 2 H+ + Glycerol 3-phosphate + Hexadecenoate (n-C16:1)  (cytosol)
   Genes: Flavobacterium_frigidarium_S26_bc22__testmultiplegenomes.RAST.CDS.2949

116. Lysophospholipase L1 2 acylglycerophosphotidate n C18 0 periplasm (R_rxn08801), EC 3.1.1.5
   H2O + 1-octadecanoyl-sn-glycerol 3-phosphate <=> H+ + Glycerol 3-phosphate + Octadecanoate (n-C18:0)  (cytosol)
   Genes: Flavobacterium_frigidarium_S26_bc22__testmultiplegenomes.RAST.CDS.2949

117. Lysophospholipase L1 2 acylglycerophosphotidate n C18 1 periplasm (R_rxn08802), EC 3.1.1.5
   H2O + 1-octadec-11-enoyl-sn-glycerol 3-phosphate <=> 2 H+ + Glycerol 3-phosphate + Octadecenoate (n-C18:1)  (cytosol)
   Genes: Flavobacterium_frigidarium_S26_bc22__testmultiplegenomes.RAST.CDS.2949

118. Lysophospholipase L2 2 acylglycerophosphotidate n C14 0 (R_rxn08818), EC 3.1.1.5
   H2O + 2-tetradecanoyl-sn-glycerol 3-phosphate <=> 2 H+ + Glycerol 3-phosphate + Tetradecanoate (n-C14:0)  (cytosol)
   Genes: Flavobacterium_frigidarium_S26_bc22__testmultiplegenomes.RAST.CDS.2949

119. Lysophospholipase L2 2 acylglycerophosphotidate n C16 0 (R_rxn08820), EC 3.1.1.5
   H2O + 2-hexadecanoyl-sn-glycerol 3-phosphate <=> 2 H+ + Glycerol 3-phosphate + Hexadecanoate (n-C16:0)  (cytosol)
   Genes: Flavobacterium_frigidarium_S26_bc22__testmultiplegenomes.RAST.CDS.2949

120. Lysophospholipase L2 2 acylglycerophosphotidate n C16 1 (R_rxn08821), EC 3.1.1.5
   H2O + 2-hexadec-9-enoyl-sn-glycerol 3-phosphate <=> 2 H+ + Glycerol 3-phosphate + Hexadecenoate (n-C16:1)  (cytosol)
   Genes: Flavobacterium_frigidarium_S26_bc22__testmultiplegenomes.RAST.CDS.2949

121. Lysophospholipase L2 2 acylglycerophosphotidate n C18 0 (R_rxn08822), EC 3.1.1.5
   H2O + 2-octadecanoyl-sn-glycerol 3-phosphate <=> 2 H+ + Glycerol 3-phosphate + Octadecanoate (n-C18:0)  (cytosol)
   Genes: Flavobacterium_frigidarium_S26_bc22__testmultiplegenomes.RAST.CDS.2949

122. Lysophospholipase L2 2 acylglycerophosphotidate n C18 1 (R_rxn08823), EC 3.1.1.5
   H2O + 2-octadec-11-enoyl-sn-glycerol 3-phosphate <=> 2 H+ + Glycerol 3-phosphate + Octadecenoate (n-C18:1)  (cytosol)
   Genes: Flavobacterium_frigidarium_S26_bc22__testmultiplegenomes.RAST.CDS.2949

123. Phosphatidylglycerol synthase n C18 0 (R_rxn09113), EC 2.7.8.5
   Glycerol 3-phosphate + CDP-1,2-dioctadecanoylglycerol => CMP + Phosphatidylglycerophosphate (dioctadecanoyl, n-C18:0)  (cytosol)
   Genes: unknown gene

124. phosphatidylglycerol phosphate phosphatase periplasm n C18 0 (R_rxn09106), EC 3.1.3.27
   H2O + Phosphatidylglycerophosphate (dioctadecanoyl, n-C18:0) => H+ + Phosphate + Phosphatidylglycerol (dioctadecanoyl, n-C18:0)  (cytosol)
   Genes: unknown gene

125. stearoyl cardiolipin synthase (R_rxn10336)
   2 Phosphatidylglycerol (dioctadecanoyl, n-C18:0) => Glycerol + Cardiolipin (tetraoctadecanoyl, n-C18:0)  (cytosol)
   Genes: unknown gene

126. Lysophospholipase L1 2 acylglycerophosphoglycerol n C18 1 periplasm (R_rxn08816), EC 3.1.1.5
   H2O + 1-Acyl-sn-glycero-3-phosphoglycerol (n-C18:1) <=> H+ + Glycerophosphoglycerol + Octadecenoate (n-C18:1)  (cytosol)
   Genes: Flavobacterium_frigidarium_S26_bc22__testmultiplegenomes.RAST.CDS.2949

127. Lysophospholipase L1 2 acylglycerophosphoglycerol n C14 0 periplasm (R_rxn08811), EC 3.1.1.5
   H2O + 1-Acyl-sn-glycero-3-phosphoglycerol (n-C14:0) <=> H+ + Tetradecanoate (n-C14:0) + Glycerophosphoglycerol  (cytosol)
   Genes: Flavobacterium_frigidarium_S26_bc22__testmultiplegenomes.RAST.CDS.2949

128. Lysophospholipase L1 2 acylglycerophosphoglycerol n C14 1 periplasm (R_rxn08812), EC 3.1.1.5
   H2O + 1-Acyl-sn-glycero-3-phosphoglycerol (n-C14:1) <=> H+ + Tetradecenoate (n-C14:1) + Glycerophosphoglycerol  (cytosol)
   Genes: Flavobacterium_frigidarium_S26_bc22__testmultiplegenomes.RAST.CDS.2949

129. Lysophospholipase L1 2 acylglycerophosphoglycerol n C16 0 periplasm (R_rxn08813), EC 3.1.1.5
   H2O + 1-Acyl-sn-glycero-3-phosphoglycerol (n-C16:0) <=> H+ + Hexadecanoate (n-C16:0) + Glycerophosphoglycerol  (cytosol)
   Genes: Flavobacterium_frigidarium_S26_bc22__testmultiplegenomes.RAST.CDS.2949

130. Lysophospholipase L1 2 acylglycerophosphoglycerol n C16 1 periplasm (R_rxn08814), EC 3.1.1.5
   H2O + 1-Acyl-sn-glycero-3-phosphoglycerol (n-C16:1) <=> H+ + Hexadecenoate (n-C16:1) + Glycerophosphoglycerol  (cytosol)
   Genes: Flavobacterium_frigidarium_S26_bc22__testmultiplegenomes.RAST.CDS.2949

131. Lysophospholipase L1 2 acylglycerophosphoglycerol n C18 0 periplasm (R_rxn08815), EC 3.1.1.5
   H2O + 1-Acyl-sn-glycero-3-phosphoglycerol (n-C18:0) <=> H+ + Glycerophosphoglycerol + Octadecanoate (n-C18:0)  (cytosol)
   Genes: Flavobacterium_frigidarium_S26_bc22__testmultiplegenomes.RAST.CDS.2949

132. Lysophospholipase L2 2 acylglycerophosphoglycerol n C14 0 (R_rxn08846), EC 3.1.1.5
   H2O + 2-Acyl-sn-glycero-3-phosphoglycerol (n-C14:0) <=> H+ + Tetradecanoate (n-C14:0) + Glycerophosphoglycerol  (cytosol)
   Genes: Flavobacterium_frigidarium_S26_bc22__testmultiplegenomes.RAST.CDS.2949

133. Lysophospholipase L2 2 acylglycerophosphoglycerol n C16 0 (R_rxn08848), EC 3.1.1.5
   H2O + 2-Acyl-sn-glycero-3-phosphoglycerol (n-C16:0) <=> H+ + Hexadecanoate (n-C16:0) + Glycerophosphoglycerol  (cytosol)
   Genes: Flavobacterium_frigidarium_S26_bc22__testmultiplegenomes.RAST.CDS.2949

134. Lysophospholipase L2 2 acylglycerophosphoglycerol n C16 1 (R_rxn08849), EC 3.1.1.5
   H2O + 2-Acyl-sn-glycero-3-phosphoglycerol (n-C16:1) <=> H+ + Hexadecenoate (n-C16:1) + Glycerophosphoglycerol  (cytosol)
   Genes: Flavobacterium_frigidarium_S26_bc22__testmultiplegenomes.RAST.CDS.2949

135. Lysophospholipase L2 2 acylglycerophosphoglycerol n C18 0 (R_rxn08850), EC 3.1.1.5
   H2O + 2-Acyl-sn-glycero-3-phosphoglycerol (n-C18:0) <=> H+ + Glycerophosphoglycerol + Octadecanoate (n-C18:0)  (cytosol)
   Genes: Flavobacterium_frigidarium_S26_bc22__testmultiplegenomes.RAST.CDS.2949

136. Lysophospholipase L2 2 acylglycerophosphoglycerol n C18 1 (R_rxn08851), EC 3.1.1.5
   H2O + 2-Acyl-sn-glycero-3-phosphoglycerol (n-C18:1) <=> H+ + Glycerophosphoglycerol + Octadecenoate (n-C18:1)  (cytosol)
   Genes: Flavobacterium_frigidarium_S26_bc22__testmultiplegenomes.RAST.CDS.2949

137. Lysophospholipase L2 2 acylglycerophosphoethanolamine n C18 1 (R_rxn08844), EC 3.1.1.5
   H2O + 2-Acyl-sn-glycero-3-phosphoethanolamine (n-C18:1) <=> H+ + Sn-Glycero-3-phosphoethanolamine + Octadecenoate (n-C18:1)  (cytosol)
   Genes: Flavobacterium_frigidarium_S26_bc22__testmultiplegenomes.RAST.CDS.2949

138. Lysophospholipase L1 2 acylglycerophosphoethanolamine n C14 0 periplasm (R_rxn08804), EC 3.1.1.5
   H2O + 1-Acyl-sn-glycero-3-phosphoethanolamine (n-C14:0) <=> H+ + Sn-Glycero-3-phosphoethanolamine + Tetradecanoate (n-C14:0)  (cytosol)
   Genes: Flavobacterium_frigidarium_S26_bc22__testmultiplegenomes.RAST.CDS.2949

139. Lysophospholipase L1 2 acylglycerophosphoethanolamine n C14 1 periplasm (R_rxn08805), EC 3.1.1.5
   H2O + 1-Acyl-sn-glycero-3-phosphoethanolamine (n-C14:1) <=> H+ + Sn-Glycero-3-phosphoethanolamine + Tetradecenoate (n-C14:1)  (cytosol)
   Genes: Flavobacterium_frigidarium_S26_bc22__testmultiplegenomes.RAST.CDS.2949

140. Lysophospholipase L1 2 acylglycerophosphoethanolamine n C16 0 periplasm (R_rxn08806), EC 3.1.1.5
   H2O + 1-Acyl-sn-glycero-3-phosphoethanolamine (n-C16:0) <=> H+ + Hexadecanoate (n-C16:0) + Sn-Glycero-3-phosphoethanolamine  (cytosol)
   Genes: Flavobacterium_frigidarium_S26_bc22__testmultiplegenomes.RAST.CDS.2949

141. Lysophospholipase L1 2 acylglycerophosphoethanolamine n C16 1 periplasm (R_rxn08807), EC 3.1.1.5
   H2O + 1-Acyl-sn-glycero-3-phosphoethanolamine (n-C16:1) <=> H+ + Sn-Glycero-3-phosphoethanolamine + Hexadecenoate (n-C16:1)  (cytosol)
   Genes: Flavobacterium_frigidarium_S26_bc22__testmultiplegenomes.RAST.CDS.2949

142. Lysophospholipase L2 2 acylglycerophosphoethanolamine n C14 0 (R_rxn08839), EC 3.1.1.5
   H2O + 2-Acyl-sn-glycero-3-phosphoethanolamine (n-C14:0) <=> H+ + Sn-Glycero-3-phosphoethanolamine + Tetradecanoate (n-C14:0)  (cytosol)
   Genes: Flavobacterium_frigidarium_S26_bc22__testmultiplegenomes.RAST.CDS.2949

143. Lysophospholipase L2 2 acylglycerophosphoethanolamine n C16 0 (R_rxn08841), EC 3.1.1.5
   H2O + 2-Acyl-sn-glycero-3-phosphoethanolamine (n-C16:0) <=> H+ + Hexadecanoate (n-C16:0) + Sn-Glycero-3-phosphoethanolamine  (cytosol)
   Genes: Flavobacterium_frigidarium_S26_bc22__testmultiplegenomes.RAST.CDS.2949

144. Lysophospholipase L2 2 acylglycerophosphoethanolamine n C16 1 (R_rxn08842), EC 3.1.1.5
   H2O + 2-Acyl-sn-glycero-3-phosphoethanolamine (n-C16:1) <=> H+ + Sn-Glycero-3-phosphoethanolamine + Hexadecenoate (n-C16:1)  (cytosol)
   Genes: Flavobacterium_frigidarium_S26_bc22__testmultiplegenomes.RAST.CDS.2949

145. Lysophospholipase L2 2 acylglycerophosphoethanolamine n C18 0 (R_rxn08843), EC 3.1.1.5
   H2O + 2-Acyl-sn-glycero-3-phosphoethanolamine (n-C18:0) <=> H+ + Sn-Glycero-3-phosphoethanolamine + Octadecanoate (n-C18:0)  (cytosol)
   Genes: Flavobacterium_frigidarium_S26_bc22__testmultiplegenomes.RAST.CDS.2949

146. Phospholipase A1 phosphatidate n C18 0 periplasm (R_rxn09128), EC 3.1.1.32
   H2O + 1,2-dioctadecanoyl-sn-glycerol 3-phosphate <=> H+ + Octadecanoate (n-C18:0) + 2-octadecanoyl-sn-glycerol 3-phosphate  (cytosol)
   Genes: Flavobacterium_frigidarium_S26_bc22__testmultiplegenomes.RAST.CDS.2791

147. fatty acid CoA ligase hexadecenoate peroxisomal (R_rxn09450)
   ATP + CoA + Hexadecenoate (n-C16:1) => Diphosphate + AMP + Hexadecenoyl-CoA (n-C16:1CoA)  (cytosol)
   Genes: Flavobacterium_frigidarium_S26_bc22__testmultiplegenomes.RAST.CDS.686

148. fatty acid CoA ligase octadecenoate (R_rxn09448)
   ATP + CoA + Octadecenoate (n-C18:1) => Diphosphate + AMP + Octadecenoyl-CoA (n-C18:1CoA)  (cytosol)
   Genes: Flavobacterium_frigidarium_S26_bc22__testmultiplegenomes.RAST.CDS.686

149. L Serine hydro lyase adding homocysteine (R_rxn00953), EC 4.2.1.22
   L-Homocysteine + L-Serine <=> H2O + L-Cystathionine  (cytosol)
   Genes: Flavobacterium_frigidarium_S26_bc22__testmultiplegenomes.RAST.CDS.2798 or Flavobacterium_frigidarium_S26_bc22__testmultiplegenomes.RAST.CDS.2380

150. Phosphatidylserine syntase n C14 0 (R_rxn09206), EC 2.7.8.8
   L-Serine + CDP-1,2-ditetradecanoylglycerol => 2 H+ + CMP + Phosphatidylserine (ditetradecanoyl, n-C14:0)  (cytosol)
   Genes: Flavobacterium_frigidarium_S26_bc22__testmultiplegenomes.RAST.CDS.1060

151. Phosphatidylserine decarboxylase n C14 0 (R_rxn09198), EC 4.1.1.65
   2 H+ + Phosphatidylserine (ditetradecanoyl, n-C14:0) => CO2 + Phosphatidylethanolamine (ditetradecanoyl, n-C14:0)  (cytosol)
   Genes: Flavobacterium_frigidarium_S26_bc22__testmultiplegenomes.RAST.CDS.2767

152. Phosphatidylserine syntase n C14 1 (R_rxn09207), EC 2.7.8.8
   L-Serine + CDP-1,2-ditetradec-7-enoylglycerol => 2 H+ + CMP + Phosphatidylserine (ditetradec-7-enoyl, n-C14:1)  (cytosol)
   Genes: Flavobacterium_frigidarium_S26_bc22__testmultiplegenomes.RAST.CDS.1060

153. Phosphatidylserine decarboxylase n C14 1 (R_rxn09199), EC 4.1.1.65
   2 H+ + Phosphatidylserine (ditetradec-7-enoyl, n-C14:1) => CO2 + Phosphatidylethanolamine (ditetradec-7-enoyl, n-C14:1)  (cytosol)
   Genes: Flavobacterium_frigidarium_S26_bc22__testmultiplegenomes.RAST.CDS.2767

154. Phosphatidylserine syntase n C16 1 (R_rxn09209), EC 2.7.8.8
   L-Serine + CDP-1,2-dihexadec-9-enoylglycerol => 2 H+ + CMP + Phosphatidylserine (dihexadec-9-enoyl, n-C16:1)  (cytosol)
   Genes: Flavobacterium_frigidarium_S26_bc22__testmultiplegenomes.RAST.CDS.1060

155. Phosphatidylserine decarboxylase n C16 1 (R_rxn09201), EC 4.1.1.65
   2 H+ + Phosphatidylserine (dihexadec-9-enoyl, n-C16:1) => CO2 + Phosphatidylethanolamine (dihexadec-9enoyl, n-C16:1)  (cytosol)
   Genes: Flavobacterium_frigidarium_S26_bc22__testmultiplegenomes.RAST.CDS.2767

156. Phosphatidylserine syntase n C18 0 (R_rxn09210), EC 2.7.8.8
   L-Serine + CDP-1,2-dioctadecanoylglycerol => 2 H+ + CMP + Phosphatidylserine (dioctadecanoyl, n-C18:0)  (cytosol)
   Genes: Flavobacterium_frigidarium_S26_bc22__testmultiplegenomes.RAST.CDS.1060

157. Phosphatidylserine decarboxylase n C18 0 (R_rxn09202), EC 4.1.1.65
   2 H+ + Phosphatidylserine (dioctadecanoyl, n-C18:0) => CO2 + Phosphatidylethanolamine (dioctadecanoyl, n-C18:0)  (cytosol)
   Genes: Flavobacterium_frigidarium_S26_bc22__testmultiplegenomes.RAST.CDS.2767

158. Phosphatidylserine syntase n C18 1 (R_rxn09211), EC 2.7.8.8
   L-Serine + CDP-1,2-dioctadec-11-enoylglycerol => 2 H+ + CMP + Phosphatidylserine (dioctadec-11-enoyl, n-C18:1)  (cytosol)
   Genes: Flavobacterium_frigidarium_S26_bc22__testmultiplegenomes.RAST.CDS.1060

159. Phosphatidylserine decarboxylase n C18 1 (R_rxn09203), EC 4.1.1.65
   2 H+ + Phosphatidylserine (dioctadec-11-enoyl, n-C18:1) => CO2 + Phosphatidylethanolamine (dioctadec-11-enoyl, n-C18:1)  (cytosol)
   Genes: Flavobacterium_frigidarium_S26_bc22__testmultiplegenomes.RAST.CDS.2767

160. palmitoyl 1 acylglycerol 3 phosphate O acyltransferase (R_rxn10211), EC 2.3.1.51
   Palmitoyl-CoA (n-C16:0CoA) + 1-hexadecanoyl-sn-glycerol 3-phosphate => CoA + 1,2-dihexadecanoyl-sn-glycerol 3-phosphate  (cytosol)
   Genes: Flavobacterium_frigidarium_S26_bc22__testmultiplegenomes.RAST.CDS.2033

161. CDP diacylglycerol synthetase n C16 1 (R_rxn08310), EC 2.7.7.41
   CTP + 1,2-dihexadec-9-enoyl-sn-glycerol 3-phosphate => H+ + Diphosphate + CDP-1,2-dihexadec-9-enoylglycerol  (cytosol)
   Genes: Flavobacterium_frigidarium_S26_bc22__testmultiplegenomes.RAST.CDS.2768

162. CDP diacylglycerol synthetase n C14 1 (R_rxn08308), EC 2.7.7.41
   CTP + 1,2-ditetradec-7-enoyl-sn-glycerol 3-phosphate => H+ + Diphosphate + CDP-1,2-ditetradec-7-enoylglycerol  (cytosol)
   Genes: Flavobacterium_frigidarium_S26_bc22__testmultiplegenomes.RAST.CDS.2768

163. stearoyl 1 acylglycerol 3 phosphate O acyltransferase (R_rxn10213), EC 2.3.1.51
   H+ + Stearoyl-CoA (n-C18:0CoA) + 1-octadecanoyl-sn-glycerol 3-phosphate => CoA + 1,2-dioctadecanoyl-sn-glycerol 3-phosphate  (cytosol)
   Genes: Flavobacterium_frigidarium_S26_bc22__testmultiplegenomes.RAST.CDS.2033

164. CDP diacylglycerol synthetase n C18 0 (R_rxn08311), EC 2.7.7.41
   CTP + 1,2-dioctadecanoyl-sn-glycerol 3-phosphate => H+ + Diphosphate + CDP-1,2-dioctadecanoylglycerol  (cytosol)
   Genes: Flavobacterium_frigidarium_S26_bc22__testmultiplegenomes.RAST.CDS.2768

165. myristoyl 1 acylglycerol 3 phosphate O acyltransferase (R_rxn10212), EC 2.3.1.51
   H+ + Tetradecanoyl-CoA (n-C14:0CoA) + 1-tetradecanoyl-sn-glycerol 3-phosphate => CoA + 1,2-ditetradecanoyl-sn-glycerol 3-phosphate  (cytosol)
   Genes: Flavobacterium_frigidarium_S26_bc22__testmultiplegenomes.RAST.CDS.2033

166. CDP diacylglycerol synthetase n C14 0 (R_rxn08307), EC 2.7.7.41
   CTP + 1,2-ditetradecanoyl-sn-glycerol 3-phosphate => H+ + Diphosphate + CDP-1,2-ditetradecanoylglycerol  (cytosol)
   Genes: Flavobacterium_frigidarium_S26_bc22__testmultiplegenomes.RAST.CDS.2768

167. 3 Oxooctodecanoyl ACP malonyl acyl carrier protein C acyltransferase decarboxylating (R_rxn05460), EC 2.3.1.0
   Palmitoyl-ACP (n-C16:0ACP) + Malonyl-[acyl-carrier protein] => CO2 + ACP + 3ooctdecACP  (cytosol)
   Genes: Flavobacterium_frigidarium_S26_bc22__testmultiplegenomes.RAST.CDS.3245 or (Flavobacterium_frigidarium_S26_bc22__testmultiplegenomes.RAST.CDS.1531 or Flavobacterium_frigidarium_S26_bc22__testmultiplegenomes.RAST.CDS.1857)

168. 3 Hydroxyoctodecanoyl ACP NADP plus oxidoreductase (R_rxn05461), EC 1.1.1.0
   H+ + NADPH + 3ooctdecACP <=> NADP+ + 3hoctdecACP  (cytosol)
   Genes: Flavobacterium_frigidarium_S26_bc22__testmultiplegenomes.RAST.CDS.56

169. trans Octodec 2 enoyl ACP hydro lyase (R_rxn05462), EC 4.2.1.0
   3hoctdecACP <=> H2O + Trans-octadec-2-enoyl-[acyl-carrier protein]  (cytosol)
   Genes: Flavobacterium_frigidarium_S26_bc22__testmultiplegenomes.RAST.CDS.64 or Flavobacterium_frigidarium_S26_bc22__testmultiplegenomes.RAST.CDS.3244

170. 3 hydroxyacyl acyl carrier protein dehydratase n C18 0 (R_rxn07979), EC 4.2.1.61
   (R)-3-Hydroxyoctadecanoyl-[acyl-carrier protein] <=> H2O + Trans-octadec-2-enoyl-[acyl-carrier protein]  (cytosol)
   Genes: Flavobacterium_frigidarium_S26_bc22__testmultiplegenomes.RAST.CDS.64 or Flavobacterium_frigidarium_S26_bc22__testmultiplegenomes.RAST.CDS.3244

171. enoyl acyl carrier protein reductase NADH n C18 0 (R_rxn08396), EC 1.3.1.9
   H+ + NADH + Trans-octadec-2-enoyl-[acyl-carrier protein] <=> NAD+ + Octadecanoyl-ACP (n-C18:0ACP)  (cytosol)
   Genes: Flavobacterium_frigidarium_S26_bc22__testmultiplegenomes.RAST.CDS.2871

172. 1 octadecanoyl sn glycerol 3 phosphate O acyltransferase n C18 0 (R_rxn08088), EC 2.3.1.51
   2 H+ + Octadecanoyl-ACP (n-C18:0ACP) + 1-octadecanoyl-sn-glycerol 3-phosphate => ACP + 1,2-dioctadecanoyl-sn-glycerol 3-phosphate  (cytosol)
   Genes: Flavobacterium_frigidarium_S26_bc22__testmultiplegenomes.RAST.CDS.2033

173. aldehyde dehydrogenase glyoxylate NAD (R_rxn05734)
   H2O + NAD+ + Glyoxylate <=> 2 H+ + NADH + Oxalate  (cytosol)
   Genes: Flavobacterium_frigidarium_S26_bc22__testmultiplegenomes.RAST.CDS.538 or Flavobacterium_frigidarium_S26_bc22__testmultiplegenomes.RAST.CDS.1950

174. aldehyde dehydrogenase aminoacetaldehyde NAD (R_rxn05735)
   H2O + NAD+ + Aminoacetaldehyde => 2 H+ + NADH + Glycine  (cytosol)
   Genes: Flavobacterium_frigidarium_S26_bc22__testmultiplegenomes.RAST.CDS.1950 or Flavobacterium_frigidarium_S26_bc22__testmultiplegenomes.RAST.CDS.538

175. methionyl aminopeptidase (R_rxn12634)
   H2O + L glycinylglutamate <=> L-Glutamate + Glycine  (cytosol)
   Genes: (Flavobacterium_frigidarium_S26_bc22__testmultiplegenomes.RAST.CDS.2354 or Flavobacterium_frigidarium_S26_bc22__testmultiplegenomes.RAST.CDS.2242) or Flavobacterium_frigidarium_S26_bc22__testmultiplegenomes.RAST.CDS.1432 or Flavobacterium_frigidarium_S26_bc22__testmultiplegenomes.RAST.CDS.30

176. 10 Formyltetrahydrofolate L glutamate ligase ADP forming (R_rxn01210), EC 6.3.2.12, 6.3.2.17
   ATP + L-Glutamate + 10-Formyltetrahydrofolate => H+ + ADP + Phosphate + 10-Formyltetrahydrofolyl L-glutamate  (cytosol)
   Genes: Flavobacterium_frigidarium_S26_bc22__testmultiplegenomes.RAST.CDS.1173 and Flavobacterium_frigidarium_S26_bc22__testmultiplegenomes.RAST.CDS.1173

177. gamma glutamyltranspeptidase family protein (R_rxn02792), EC 2.3.2.2
   H+ + L-Glutamate + L-3-Cyanoalanine => H2O + CO2 + Gamma-Glutamyl-3-aminopropiononitrile  (cytosol)
   Genes: Flavobacterium_frigidarium_S26_bc22__testmultiplegenomes.RAST.CDS.93

178. methionyl aminopeptidase (R_rxn12640)
   H2O + alaglu <=> L-Glutamate + L-Alanine  (cytosol)
   Genes: (Flavobacterium_frigidarium_S26_bc22__testmultiplegenomes.RAST.CDS.2354 or Flavobacterium_frigidarium_S26_bc22__testmultiplegenomes.RAST.CDS.2242) or Flavobacterium_frigidarium_S26_bc22__testmultiplegenomes.RAST.CDS.1432 or Flavobacterium_frigidarium_S26_bc22__testmultiplegenomes.RAST.CDS.30

179. RXN0 6975c (R_rxn12633), EC 3.4.13.18
   H2O + alaasp <=> L-Alanine + L-Aspartate  (cytosol)
   Genes: (Flavobacterium_frigidarium_S26_bc22__testmultiplegenomes.RAST.CDS.2242 or Flavobacterium_frigidarium_S26_bc22__testmultiplegenomes.RAST.CDS.2354) or Flavobacterium_frigidarium_S26_bc22__testmultiplegenomes.RAST.CDS.1432 or Flavobacterium_frigidarium_S26_bc22__testmultiplegenomes.RAST.CDS.30

180. methionyl aminopeptidase (R_rxn12636)
   H2O + H+ + metala <=> L-Methionine + L-Alanine  (cytosol)
   Genes: (Flavobacterium_frigidarium_S26_bc22__testmultiplegenomes.RAST.CDS.2242 or Flavobacterium_frigidarium_S26_bc22__testmultiplegenomes.RAST.CDS.2354) or Flavobacterium_frigidarium_S26_bc22__testmultiplegenomes.RAST.CDS.1432 or Flavobacterium_frigidarium_S26_bc22__testmultiplegenomes.RAST.CDS.30

181. RXN0 6976c (R_rxn12639), EC 3.4.13.18
   H2O + alagln <=> L-Glutamine + L-Alanine  (cytosol)
   Genes: (Flavobacterium_frigidarium_S26_bc22__testmultiplegenomes.RAST.CDS.2242 or Flavobacterium_frigidarium_S26_bc22__testmultiplegenomes.RAST.CDS.2354) or Flavobacterium_frigidarium_S26_bc22__testmultiplegenomes.RAST.CDS.1432 or Flavobacterium_frigidarium_S26_bc22__testmultiplegenomes.RAST.CDS.30

182. RXN0 6977c (R_rxn12641), EC 3.4.13.18
   H2O + L-alanylglycine <=> L-Alanine + Glycine  (cytosol)
   Genes: (Flavobacterium_frigidarium_S26_bc22__testmultiplegenomes.RAST.CDS.2354 or Flavobacterium_frigidarium_S26_bc22__testmultiplegenomes.RAST.CDS.2242) or Flavobacterium_frigidarium_S26_bc22__testmultiplegenomes.RAST.CDS.1432 or Flavobacterium_frigidarium_S26_bc22__testmultiplegenomes.RAST.CDS.30

183. RXN0 6978c (R_rxn12642), EC 3.4.13.18
   H2O + L alaninylhistidine <=> L-Alanine + L-Histidine  (cytosol)
   Genes: (Flavobacterium_frigidarium_S26_bc22__testmultiplegenomes.RAST.CDS.2242 or Flavobacterium_frigidarium_S26_bc22__testmultiplegenomes.RAST.CDS.2354) or Flavobacterium_frigidarium_S26_bc22__testmultiplegenomes.RAST.CDS.1432 or Flavobacterium_frigidarium_S26_bc22__testmultiplegenomes.RAST.CDS.30

184. methionyl aminopeptidase (R_rxn12644)
   H2O + L alaninylthreonine <=> L-Alanine + L-Threonine  (cytosol)
   Genes: (Flavobacterium_frigidarium_S26_bc22__testmultiplegenomes.RAST.CDS.2242 or Flavobacterium_frigidarium_S26_bc22__testmultiplegenomes.RAST.CDS.2354) or Flavobacterium_frigidarium_S26_bc22__testmultiplegenomes.RAST.CDS.1432 or Flavobacterium_frigidarium_S26_bc22__testmultiplegenomes.RAST.CDS.30

185. RXN0 6974c (R_rxn12635), EC 3.4.13.18
   H2O + L Glycinylmethionine <=> L-Methionine + Glycine  (cytosol)
   Genes: (Flavobacterium_frigidarium_S26_bc22__testmultiplegenomes.RAST.CDS.2242 or Flavobacterium_frigidarium_S26_bc22__testmultiplegenomes.RAST.CDS.2354) or Flavobacterium_frigidarium_S26_bc22__testmultiplegenomes.RAST.CDS.1432 or Flavobacterium_frigidarium_S26_bc22__testmultiplegenomes.RAST.CDS.30

186. RXN0 6987c (R_rxn12637), EC 3.4.13.18
   H2O + glyasp <=> L-Aspartate + Glycine  (cytosol)
   Genes: (Flavobacterium_frigidarium_S26_bc22__testmultiplegenomes.RAST.CDS.2242 or Flavobacterium_frigidarium_S26_bc22__testmultiplegenomes.RAST.CDS.2354) or Flavobacterium_frigidarium_S26_bc22__testmultiplegenomes.RAST.CDS.1432 or Flavobacterium_frigidarium_S26_bc22__testmultiplegenomes.RAST.CDS.30

187. methionyl aminopeptidase (R_rxn12645)
   H2O + glyasn <=> Glycine + L-Asparagine  (cytosol)
   Genes: (Flavobacterium_frigidarium_S26_bc22__testmultiplegenomes.RAST.CDS.2242 or Flavobacterium_frigidarium_S26_bc22__testmultiplegenomes.RAST.CDS.2354) or Flavobacterium_frigidarium_S26_bc22__testmultiplegenomes.RAST.CDS.1432 or Flavobacterium_frigidarium_S26_bc22__testmultiplegenomes.RAST.CDS.30

188. RXN0 6983c (R_rxn12646), EC 3.4.13.18
   H2O + L glycinylglutamine <=> L-Glutamine + Glycine  (cytosol)
   Genes: (Flavobacterium_frigidarium_S26_bc22__testmultiplegenomes.RAST.CDS.2242 or Flavobacterium_frigidarium_S26_bc22__testmultiplegenomes.RAST.CDS.2354) or Flavobacterium_frigidarium_S26_bc22__testmultiplegenomes.RAST.CDS.1432 or Flavobacterium_frigidarium_S26_bc22__testmultiplegenomes.RAST.CDS.30

189. Gly Cys aminopeptidase (R_rxn12844), EC 3.4.11.2
   H2O + glycys <=> Glycine + L-Cysteine  (cytosol)
   Genes: (Flavobacterium_frigidarium_S26_bc22__testmultiplegenomes.RAST.CDS.2242 or Flavobacterium_frigidarium_S26_bc22__testmultiplegenomes.RAST.CDS.2354) or Flavobacterium_frigidarium_S26_bc22__testmultiplegenomes.RAST.CDS.1432 or Flavobacterium_frigidarium_S26_bc22__testmultiplegenomes.RAST.CDS.30

190. Gly Leu aminopeptidase (R_rxn12845), EC 3.4.11.2
   H2O + Glycylleucine <=> Glycine + L-Leucine  (cytosol)
   Genes: (Flavobacterium_frigidarium_S26_bc22__testmultiplegenomes.RAST.CDS.2354 or Flavobacterium_frigidarium_S26_bc22__testmultiplegenomes.RAST.CDS.2242) or Flavobacterium_frigidarium_S26_bc22__testmultiplegenomes.RAST.CDS.1432 or Flavobacterium_frigidarium_S26_bc22__testmultiplegenomes.RAST.CDS.30

191. Gly Phe aminopeptidase (R_rxn12846), EC 3.4.11.2
   H2O + Glycylphenylalanine <=> Glycine + L-Phenylalanine  (cytosol)
   Genes: (Flavobacterium_frigidarium_S26_bc22__testmultiplegenomes.RAST.CDS.2242 or Flavobacterium_frigidarium_S26_bc22__testmultiplegenomes.RAST.CDS.2354) or Flavobacterium_frigidarium_S26_bc22__testmultiplegenomes.RAST.CDS.1432 or Flavobacterium_frigidarium_S26_bc22__testmultiplegenomes.RAST.CDS.30

192. Gly Try aminopeptidase (R_rxn12847), EC 3.4.11.2
   H2O + glytyr <=> Glycine + L-Tyrosine  (cytosol)
   Genes: (Flavobacterium_frigidarium_S26_bc22__testmultiplegenomes.RAST.CDS.2242 or Flavobacterium_frigidarium_S26_bc22__testmultiplegenomes.RAST.CDS.2354) or Flavobacterium_frigidarium_S26_bc22__testmultiplegenomes.RAST.CDS.1432 or Flavobacterium_frigidarium_S26_bc22__testmultiplegenomes.RAST.CDS.30

193. L phenylalanine tetrahydrobiopterin oxygen oxidoreductase4 hydroxylating (R_rxn04989), EC 1.14.16.1
   O2 + L-Phenylalanine + Tetrahydrobiopterin => L-Tyrosine + Tetrahydrobiopterin-4a-carbinolamine  (cytosol)
   Genes: Flavobacterium_frigidarium_S26_bc22__testmultiplegenomes.RAST.CDS.2347

194. protein dithiol NADP plus oxidoreductase (R_rxn06526), EC 1.8.1.8
   NADP+ + prodthl <=> H+ + NADPH + prodslfd  (cytosol)
   Genes: Flavobacterium_frigidarium_S26_bc22__testmultiplegenomes.RAST.CDS.551

195. 3 hydroxyacyl acyl carrier protein dehydratase n C12 1 (R_rxn07976), EC 4.2.1.61
   (R)-3-hydroxy-cis-dodec-5-enoyl-[acyl-carrier protein] <=> H2O + Trans-3-cis-5-dodecenoyl-[acyl-carrier protein]  (cytosol)
   Genes: Flavobacterium_frigidarium_S26_bc22__testmultiplegenomes.RAST.CDS.3244 or Flavobacterium_frigidarium_S26_bc22__testmultiplegenomes.RAST.CDS.64